Organism: Rattus norvegicus (translated from human by orthology)

Regulation collected from pathway and interaction resources:
1. Phosphorylation at Ser335 by Prkaca [PhosphoSite, RLIMS-P, SIGNOR; PMID 15642694, 17959673]; Chek1 [PhosphoSite, Sparser; PMID 33024116]

Target: NP+001263640
Identifier: NP_001263640